MapMan bin: Amino acid metabolism > biosynthesis > glutamate family > glutamate-derived amino acids > arginine > ornithine carbamoyltransferase
Species: Citrus clementina
Database: MapMan bin assignment (PLAZA 5.0)
Identifier: 4.1.1.1.2.2
Parent bin: Amino acid metabolism > biosynthesis > glutamate family > glutamate-derived amino acids > arginine

Genes assigned to this bin (1):
- LOC18042941 (ornithine carbamoyltransferase, chloroplastic)
